A KEGG organism pathway
Organism: Terrisporobacter petrolearius (Prokaryotes > Bacteria > Clostridia > Terrisporobacter)
Projected from a reference pathway through KEGG orthologs, so not all of it need apply to this organism.

[Reactions]
L-Methionine => S-Adenosyl-L-methionine. Orthophosphate + Diphosphate + S-Adenosyl-L-methionine <=> ATP + L-Methionine + H2O (R00177, EC 2.5.1.6). Catalysed by S-adenosylmethionine synthetase: metK_1 (TPHSE_32870), metK_2 (TPHSE_38770).
cis-beta-D-Glucosyl-2-hydroxycinnamate => cis-2-Hydroxycinnamate. cis-beta-D-Glucosyl-2-hydroxycinnamate + H2O <=> cis-2-Hydroxycinnamate + D-Glucose (R04998, EC 3.2.1.21). Catalysed by beta-glucosidase: bglB (TPHSE_07020).
3-Dehydroshikimate => 3,5-Dehydroshikimate. 3-Dehydroshikimate + NADP+ <=> 3,5-Dehydroshikimate + NADPH + H+ (R12885, EC 1.1.1.25). Catalysed by shikimate dehydrogenase: aroE (TPHSE_29580).

Name of this pathway: Biosynthesis of various plant secondary metabolites - Terrisporobacter petrolearius
KEGG pathway tpet00999
Class: Metabolism > Biosynthesis of other secondary metabolites
